Biotin biosynthesis in Bacillus methanolicus MGA3

Class: Cofactor biosynthesis. Proteins placed by automatic annotation (unreviewed entries).

Sub-pathway: 7,8-diaminononanoate from 8-amino-7-oxononanoate (SAM route)
Step 1 of 1: adenosylmethionine--8-amino-7-oxononanoate transaminase (EC 2.6.1.62). Genes: bioK (BMMGA3_08100, I3E8D3)
  (8S)-8-amino-7-oxononanoate + S-adenosyl-L-methionine = S-adenosyl-4-methylsulfanyl-2-oxobutanoate + (7R,8S)-7,8-diammoniononanoate [RHEA:16861]

Sub-pathway: biotin from 7,8-diaminononanoate
Step 1 of 2: dethiobiotin synthase (EC 6.3.3.3). Genes: bioD (BMMGA3_08150, I3E8E3)
  (7R,8S)-7,8-diammoniononanoate + CO2 + ATP = (4R,5S)-dethiobiotin + ADP + phosphate + 3 H(+) [RHEA:15805]
  (7R,8S)-8-amino-7-(carboxyamino)nonanoate + ATP = (4R,5S)-dethiobiotin + ADP + phosphate + H(+) [RHEA:63684]
Step 2 of 2: biotin synthase (EC 2.8.1.6). Genes: bioB (BMMGA3_08140, I3E8E1)
  (4R,5S)-dethiobiotin + (sulfur carrier)-SH + 2 reduced [2Fe-2S]-[ferredoxin] + 2 S-adenosyl-L-methionine = (sulfur carrier)-H + biotin + 2 5'-deoxyadenosine + 2 L-methionine + 2 oxidized [2Fe-2S]-[ferredoxin] [RHEA:22060]

Not placed at a step:
Member: malonyl-[acyl-carrier protein] O-methyltransferase (EC 2.1.1.197). Genes: bioC (BMMGA3_07185, I3DU37)
  malonyl-[ACP] + S-adenosyl-L-methionine = malonyl-[ACP] methyl ester + S-adenosyl-L-homocysteine [RHEA:17105]
Member: 8-amino-7-oxononanoate synthase (EC 2.3.1.47). Genes: bioF (BMMGA3_07175, I3DU35)
  6-carboxyhexanoyl-[ACP] + L-alanine + H(+) = (8S)-8-amino-7-oxononanoate + holo-[ACP] + CO2 [RHEA:42288]
